A KEGG organism pathway
Organism: Psychrobacter cibarius (Prokaryotes > Bacteria > other Gammaproteobacteria > Psychrobacter)
Projected from a reference pathway through KEGG orthologs, so not all of it need apply to this organism.

[Reactions]
L-Asparagine => L-Aspartate. L-Asparagine + H2O <=> L-Aspartate + Ammonia (R00485, EC 3.5.1.1). Catalysed by L-asparaginase: Q6344_05095.
3-Cyano-L-alanine => gamma-Glutamyl-beta-cyanoalanine. 3-Cyano-L-alanine + L-Glutamate <=> gamma-Glutamyl-beta-cyanoalanine + H2O (R03970, EC 2.3.2.2). Catalysed by gamma-glutamyltranspeptidase / glutathione hydrolase: ggt (Q6344_06350).
3-Aminopropiononitrile => gamma-Glutamyl-beta-aminopropiononitrile. 3-Aminopropiononitrile + L-Glutamate <=> gamma-Glutamyl-beta-aminopropiononitrile + H2O (R03971, EC 2.3.2.2). Catalysed by gamma-glutamyltranspeptidase / glutathione hydrolase: ggt.
Glycine <=> L-Serine. 5,10-Methylenetetrahydrofolate + Glycine + H2O <=> Tetrahydrofolate + L-Serine (R00945, EC 2.1.2.1). Catalysed by glycine hydroxymethyltransferase: glyA (Q6344_01885).

Name of this pathway: Cyanoamino acid metabolism - Psychrobacter cibarius
KEGG pathway pcia00460
Class: Metabolism > Metabolism of other amino acids
